Lipid metabolism > lipid degradation > fatty acid degradation > auxiliary degradation activities > dodecenoyl-CoA isomerase
Coffea canephora, MapMan bin assignment (PLAZA 5.0)

Identifier: 5.7.3.5.1
Parent bin: Lipid metabolism > lipid degradation > fatty acid degradation > auxiliary degradation activities

Genes assigned to this bin (3):
- Cc03_g05150
- Cc02_g08150
- Cc02_g08140
